Organism: Eubacterium ventriosum. Proteins placed by automatic annotation (unreviewed entries).

Member: beta-ketoacyl-[acyl-carrier-protein] synthase III (EC 2.3.1.180); branched-chain beta-ketoacyl-[acyl-carrier-protein] synthase (EC 2.3.1.300). Genes: fabH (DW944_02325, A0A413S621)
  malonyl-[ACP] + acetyl-CoA + H(+) = 3-oxobutanoyl-[ACP] + CO2 + CoA [RHEA:12080]
  2-methylpropanoyl-CoA + malonyl-[ACP] + H(+) = 4-methyl-3-oxopentanoyl-[ACP] + CO2 + CoA [RHEA:42268]
  3-methylbutanoyl-CoA + malonyl-[ACP] + H(+) = 5-methyl-3-oxohexanoyl-[ACP] + CO2 + CoA [RHEA:42272]
  (2S)-2-methylbutanoyl-CoA + malonyl-[ACP] + H(+) = (4S)-4-methyl-3-oxohexanoyl-[ACP] + CO2 + CoA [RHEA:42276]
Member: 3-oxoacyl-[acyl-carrier-protein] reductase (EC 1.1.1.100). Genes: fabG (DW944_02345, A0A413RBL9)
  a (3R)-hydroxyacyl-[ACP] + NADP(+) = a 3-oxoacyl-[ACP] + NADPH + H(+) [RHEA:17397]
Member: beta-ketoacyl-[acyl-carrier-protein] synthase I (EC 2.3.1.41); beta-ketoacyl-[acyl-carrier-protein] synthase II (EC 2.3.1.179). Genes: fabF (DW944_02350, A0A413RBK7)
  a fatty acyl-[ACP] + malonyl-[ACP] + H(+) = a 3-oxoacyl-[ACP] + holo-[ACP] + CO2 [RHEA:22836]
  (9Z)-hexadecenoyl-[ACP] + malonyl-[ACP] + H(+) = 3-oxo-(11Z)-octadecenoyl-[ACP] + holo-[ACP] + CO2 [RHEA:55040]
Other members. Genes: accB (DW944_02355, A0A413RBM5), acpP (DW944_02330, A0A414R9H7), acpP (DW944_05460, A0A415LAV9)

Pathway: fatty acid biosynthesis (lipid metabolism) in Eubacterium ventriosum.
